Pyruvate metabolism - Solobacterium moorei
KEGG pathway smoe00620
Organism: Solobacterium moorei (Prokaryotes > Bacteria > other Bacillota > Solobacterium)
Genes are placed on KEGG's reference pathway by orthology. The organism may not use every step.
Class: Metabolism > Carbohydrate metabolism

Phosphate acetyltransferase-acetate kinase pathway, acetyl-CoA => acetate (module M00579, complete in this genome):
1. Acetyl-CoA <=> Acetyl phosphate. Acetyl-CoA + Orthophosphate <=> CoA + Acetyl phosphate (R00230, EC 2.3.1.8). Catalysed by phosphate acetyltransferase: pta (RGT18_19550).
2. Acetyl phosphate <=> Acetate. ATP + Acetate <=> ADP + Acetyl phosphate (R00315, EC 2.7.2.1). Catalysed by acetate kinase: RGT18_13790.

C4-dicarboxylic acid cycle, NADP - malic enzyme type (module M00172, partly present):
1. Phosphoenolpyruvate => Oxaloacetate. Orthophosphate + Oxaloacetate <=> H2O + Phosphoenolpyruvate + CO2 (R00345, EC 4.1.1.31). Catalysed by phosphoenolpyruvate carboxylase: ppc (RGT18_14880).
2. Oxaloacetate <=> (S)-Malate. Reaction R00343. No gene is listed for this step.
3. (S)-Malate <=> Pyruvate + CO2. Reaction R00216. No gene is listed for this step.
4. Pyruvate <=> Phosphoenolpyruvate. ATP + Pyruvate + Orthophosphate <=> AMP + Phosphoenolpyruvate + Diphosphate (R00206, EC 2.7.9.1). Catalysed by pyruvate, orthophosphate dikinase: ppdK (RGT18_13220).

Further reactions:
* Pyruvate <=> Acetyl-CoA. 2 Reduced ferredoxin + Acetyl-CoA + CO2 + 2 H+ <=> 2 Oxidized ferredoxin + Pyruvate + CoA (R01196, EC 1.2.7.1). Catalysed by pyruvate-ferredoxin/flavodoxin oxidoreductase: nifJ (RGT18_14620).
* Pyruvate <=> Acetyl-CoA. Pyruvate + CoA + Oxidized flavodoxin <=> Acetyl-CoA + CO2 + Reduced flavodoxin (R10866, EC 1.2.8.1). Catalysed by pyruvate-ferredoxin/flavodoxin oxidoreductase: nifJ.
* Phosphoenolpyruvate => Pyruvate. ATP + Pyruvate <=> ADP + Phosphoenolpyruvate (R00200, EC 2.7.1.40). Catalysed by pyruvate kinase: pyk (RGT18_17030).
* Acetyl phosphate => Acetate. Acetyl phosphate + H2O <=> Acetate + Orthophosphate (R00317, EC 3.6.1.7). Catalysed by acylphosphatase: RGT18_19800.
* Acetyl-CoA + Formate <=> Pyruvate. Acetyl-CoA + Formate <=> CoA + Pyruvate (R00212, EC 2.3.1.54). Catalysed by formate C-acetyltransferase: pflB (RGT18_25080).
* (R)-Lactate <=> Pyruvate. (R)-Lactate + NAD+ <=> Pyruvate + NADH + H+ (R00704, EC 1.1.1.28). Catalysed by D-lactate dehydrogenase: RGT18_10140.
* Phosphoenolpyruvate => Pyruvate. Nucleoside triphosphate + Pyruvate <=> NDP + Phosphoenolpyruvate (R02320, EC 2.7.1.40). Catalysed by pyruvate kinase: pyk.
* (S)-Malate => (S)-Lactate. (S)-Malate <=> (S)-Lactate + CO2 (R11074, EC 4.1.1.101). Catalysed by malolactic enzyme: RGT18_24590.
* (S)-Lactate <=> Pyruvate. (S)-Lactate + NAD+ <=> Pyruvate + NADH + H+ (R00703, EC 1.1.1.27). Catalysed by L-lactate dehydrogenase: RGT18_04110.
* Acetaldehyde <=> Acetyl-CoA. Acetaldehyde + CoA + NAD+ <=> Acetyl-CoA + NADH + H+ (R00228, EC 1.2.1.10). Catalysed by acetaldehyde dehydrogenase / alcohol dehydrogenase: adhE (RGT18_19810).
* Ethanol <=> Acetaldehyde. Ethanol + NAD+ <=> Acetaldehyde + NADH + H+ (R00754, EC 1.1.1.1). Catalysed by acetaldehyde dehydrogenase / alcohol dehydrogenase: adhE.
* (R)-S-Lactoylglutathione => (R)-Lactate. (R)-S-Lactoylglutathione + H2O <=> Glutathione + (R)-Lactate (R01736, EC 3.1.2.6). Catalysed by hydroxyacylglutathione hydrolase: RGT18_11710, RGT18_11250.
* (R)-S-Lactoylglutathione <=> Methylglyoxal. (R)-S-Lactoylglutathione <=> Glutathione + Methylglyoxal (R02530, EC 4.4.1.5). Catalysed by lactoylglutathione lyase: RGT18_04390.

Modules complete in this genome:
* Phosphate acetyltransferase-acetate kinase pathway, acetyl-CoA => acetate (M00579)
* Pyruvate oxidation, pyruvate => acetyl-CoA (M00307)
